Folate biosynthesis - Infirmifilum lucidum
KEGG pathway thel00790
Organism: Infirmifilum lucidum (Prokaryotes > Archaea > Thermoproteota > Infirmifilum)
Derived from the reference map by orthology, which does not show that the pathway is active here.
Only part of this genome's gene assignments is listed here.
Class: Metabolism > Metabolism of cofactors and vitamins

## Molybdenum cofactor biosynthesis, GTP => molybdenum cofactor (module M00880, complete in this genome)
Step 1: GTP => (8S)-3',8-Cyclo-7,8-dihydroguanosine 5'-triphosphate. GTP + S-Adenosyl-L-methionine + Reduced acceptor <=> (8S)-3',8-Cyclo-7,8-dihydroguanosine 5'-triphosphate + 5'-Deoxyadenosine + L-Methionine + Acceptor (R09394, EC 4.1.99.22). Catalysed by GTP 3',8-cyclase: moaA (IG193_04560).
Step 2: (8S)-3',8-Cyclo-7,8-dihydroguanosine 5'-triphosphate => Precursor Z. (8S)-3',8-Cyclo-7,8-dihydroguanosine 5'-triphosphate + H2O <=> Precursor Z + Diphosphate (R11372, EC 4.6.1.17). Catalysed by cyclic pyranopterin monophosphate synthase: moaC (IG193_06000).
Step 3: Precursor Z => Molybdopterin. Precursor Z + 2 Thiocarboxy-[sulfur-carrier protein] <=> Molybdopterin + 2 Sulfur-carrier protein (R09395, EC 2.8.1.12). Catalysed by MoaE-MoaD fusion protein: IG193_05995.
Step 4: Molybdopterin => Adenylated molybdopterin. ATP + Molybdopterin <=> Diphosphate + Adenylated molybdopterin (R09726, EC 2.7.7.75). Catalysed by molybdopterin adenylyltransferase: IG193_06005.
Step 5: Adenylated molybdopterin => Molybdoenzyme molybdenum cofactor. Adenylated molybdopterin + Molybdate <=> Molybdoenzyme molybdenum cofactor + AMP + H2O (R09735, EC 2.10.1.1). Catalysed by molybdopterin molybdotransferase: IG193_02485, IG193_02490.

## Further reactions
- 4-(beta-D-Ribofuranosyl)aniline 5'-phosphate + 6-Hydroxymethyl-7,8-dihydropterin diphosphate => N-[(7,8-Dihydropterin-6-yl)methyl]-4-(beta-D-ribofuranosyl)aniline 5'-phosphate. 6-Hydroxymethyl-7,8-dihydropterin diphosphate + 4-(beta-D-Ribofuranosyl)aniline 5'-phosphate <=> N-[(7,8-Dihydropterin-6-yl)methyl]-4-(beta-D-ribofuranosyl)aniline 5'-phosphate + Diphosphate (R10339, EC 2.5.1.105). Catalysed by 7,8-dihydropterin-6-yl-methyl-4-(beta-D-ribofuranosyl)aminobenzene 5'-phosphate synthase: IG193_02445, IG193_02935.
- Molybdoenzyme molybdenum cofactor => Guanylyl molybdenum cofactor. Molybdoenzyme molybdenum cofactor + GTP <=> Guanylyl molybdenum cofactor + Diphosphate (R11581, EC 2.7.7.77). Catalysed by molybdenum cofactor guanylyltransferase: IG193_06690.

## Modules complete in this genome
- Molybdenum cofactor biosynthesis, GTP => molybdenum cofactor (M00880)
